Oxidative Phosphorylation in Brevibacterium mcbrellneri ATCC 49030
Subsystem of EMBL GEMs Brevibacterium mcbrellneri ATCC 49030, a genome-scale metabolic model of Brevibacterium mcbrellneri ATCC 49030. It holds 8 reactions and 12 genes.
The model file names no subsystems; reactions are grouped by the subsystem or pathway that their identifiers have in BiGG, VMH, KEGG or MetaCyc, so a group may be only a fragment of its pathway.

reaction | equation | compartment | EC | gene rule | PMID
Calcium transport via ABC system | ATP [cytosol] + H2O [cytosol] + Calcium [extracellular space] → ADP [cytosol] + Calcium [cytosol] + H+ [cytosol] + Phosphate [cytosol] | several | 3.6.3.8 | WP_005883510.1 | -
L-Lactate dehydrogenase (ubiquinone) | L-Lactate + Ubiquinone-8 → Pyruvate + Ubiquinol-8 | cytosol | 1.1.2.3 | WP_005883488.1 or (WP_005884132.1 and WP_005884134.1 and WP_005884136.1) | -
L-Lactate dehydrogenase (menaquinone) | L-Lactate + Menaquinone 8 → Menaquinol 8 + Pyruvate | cytosol | 1.1.2.3 | WP_005883488.1 or (WP_005884132.1 and WP_005884134.1 and WP_005884136.1) | -
NADPH Quinone Reductase (Ubiquinone-8) | H+ + NADPH + Ubiquinone-8 → NADP+ + Ubiquinol-8 | cytosol | - | WP_005883705.1 | -
QRr | H+ + NADPH + Ubiquinone → NADP+ + Ubiquinol | cytosol | - | WP_005886164.1 | -
Thioredoxin reductase (NADPH) | H+ + NADPH + Oxidized thioredoxin → NADP+ + Reduced thioredoxin | cytosol | 1.8.1.9 | WP_005882599.1 or WP_005884899.1 | -
CYO1a | 2 H+ [cytosol] + 2 Ferricytochrome c [cytosol] + Ubiquinol [cytosol] → 2 H+ [extracellular space] + 2 Ferrocytochrome c C42H53FeN8O6S2 [cytosol] + Ubiquinone [cytosol] | several | - | WP_005884789.1 and WP_005884791.1 and WP_005884793.1 | -
CYO1b | 0.5 O2 + 2 Ferrocytochrome c C42H53FeN8O6S2 → H2O + 2 Ferricytochrome c | cytosol | - | - | -